Ergothioneine biosynthesis in Streptomyces kaniharaensis

Class: Amino-acid biosynthesis. Proteins placed by automatic annotation (unreviewed entries).

Member: glutamate--cysteine ligase (EC 6.3.2.2). Genes: egtA (F7Q99_23750, A0A6N7KXW8)
  L-cysteine + L-glutamate + ATP = gamma-L-glutamyl-L-cysteine + ADP + phosphate + H(+) [RHEA:13285]
Member: L-histidine N(alpha)-methyltransferase (EC 2.1.1.44). Genes: egtD (F7Q99_23735, A0A6N7KYZ4)
  L-histidine + 3 S-adenosyl-L-methionine = hercynine + 3 S-adenosyl-L-homocysteine + 3 H(+) [RHEA:38471]
Member: gamma-glutamyl hercynylcysteine S-oxide synthase (EC 1.14.99.50). Genes: egtB (F7Q99_23745, A0A6N7KUC0)
  gamma-L-glutamyl-L-cysteine + hercynine + O2 = gamma-L-glutamyl-hercynylcysteine S-oxide + H2O [RHEA:42672]
Member: gamma-glutamyl hercynylcysteine S-oxide hydrolase (EC 3.5.1.118). Genes: egtC (F7Q99_23740, A0A6N7KWP6)
  gamma-L-glutamyl-hercynylcysteine S-oxide + H2O = S-(hercyn-2-yl)-L-cysteine S-oxide + L-glutamate [RHEA:42684]
